Organism: Utricularia gibba
Source: MapMan bin assignment (PLAZA 5.0)

Genes assigned to this bin (1):
- unitig_27.g24934

MapMan bin: Protein homeostasis > ubiquitin-proteasome system > ubiquitin-fold protein conjugation > Cullin-based ubiquitylation complexes > SKP1-CUL1-FBX (SCF) E3 ubiquitin ligase complexes > adaptor protein exchange factor (CAND1)
Identifier: 19.2.2.8.1.5
Parent bin: Protein homeostasis > ubiquitin-proteasome system > ubiquitin-fold protein conjugation > Cullin-based ubiquitylation complexes > SKP1-CUL1-FBX (SCF) E3 ubiquitin ligase complexes
